ISWI family mediated chromatin remodeling pathway
Rattus rattus, Rat Genome Database Pathway Ontology annotations

The ISWI (imitation switch) family of remodelers has initially been purified from Drosophila melanogaster. Eukaryotes assemble several ISWI complexes using one or two different catalytic subunits. Many complexes function to promote chromatin assembly and repression of transcription. Overall, the pathway is important for DNA replication and repair along with the regulation of transcription.

Identifier: PW:0001407
Parent terms: is a chromatin remodeling pathway
Evidence codes: ISO sequence orthology

Genes annotated directly (9):
- Rbbp4 (RB binding protein 4, chromatin remodeling factor): ISO PMID:21358755
- Baz1b (bromodomain adjacent to zinc finger domain 1B): ISO PMID:21358755
- Smarca1 (SNF2 related chromatin remodeling ATPase 1): ISO PMID:21358755
- Chrac1 (chromatin accessibility complex subunit 1): ISO PMID:21358755
- Bptf (bromodomain PHD finger transcription factor): ISO PMID:21358755
- Smarca5 (SNF2 related chromatin remodeling ATPase 5): ISO PMID:21358755
- Pole3 (DNA polymerase epsilon 3, accessory subunit): ISO PMID:21358755
- Rbbp7 (RB binding protein 7, chromatin remodeling factor): ISO PMID:21358755
- Baz1a (bromodomain adjacent to zinc finger domain 1A): ISO PMID:21358755
